alpha-Linolenic acid metabolism in Thermococcus sp. AM4
Subsystem of Path2Models BMID000000141656, a genome-scale metabolic model of Thermococcus sp. AM4. It holds 3 reactions and 1 gene.
The model assigns no subsystems; reactions are grouped by the KEGG pathway of their KEGG reaction, so a group may be only a fragment of its pathway. Arrows are two-way because the pipeline did not curate directions.

1. R07891, EC 2.3.1.16
   CoA + OPC8-3-ketoacyl-CoA <=> acetyl-CoA(4-) + OPC6-CoA  (intracellular)
   Genes: MetaCyc_GJBA_2060_MONOMER

2. R07895, EC 2.3.1.16
   CoA + OPC6-3-ketoacyl-CoA <=> acetyl-CoA(4-) + OPC4-CoA  (intracellular)
   Genes: MetaCyc_GJBA_2060_MONOMER

3. R07899, EC 2.3.1.16
   CoA + OPC4-3-ketoacyl-CoA <=> acetyl-CoA(4-) + jasmonoyl-CoA  (intracellular)
   Genes: MetaCyc_GJBA_2060_MONOMER